Organism: Raphanus raphanistrum
Source: PlantRegMap
Method: promoter scan with the factor's binding motif, no further support

Genes with the motif in their promoter (1592):
RrC28_p10, RrC2402_p1, RrC522_p6, RrC15618_p1, RrC7451_p1, RrC27_p3, RrC238_p2, RrC224_p2, RrC2527_p1, RrC27142_p1, RrC5188_p2, RrC10323_p1, RrC2480_p4, RrC1822_p4, RrC14053_p2, RrC120_p8, RrC1789_p4, RrC6243_p1, RrC14231_p1, RrC914_p1, RrC18982_p1, RrC10474_p1, RrC25266_p1, RrC5221_p2, RrC473_p2,
RrC1503_p2, RrC9048_p2, RrC7023_p2, RrC3444_p2, RrC719_p2, RrC28_p9, RrC2794_p2, RrC3955_p2, RrC362_p1, RrC969_p7, RrC199_p14, RrC12115_p2, RrC429_p6, RrC4254_p2, RrC1929_p2, RrC6592_p1, RrC7731_p2, RrC12761_p1, RrC1_p4, RrC26180_p1, RrC552_p2, RrC3087_p4, RrC6480_p2, RrC867_p2, RrC2383_p1,
RrC7137_p3, RrC1674_p1, RrC1596_p2, RrC4486_p2, RrC53_p6, RrC10647_p1, RrC16523_p1, RrC5795_p3, RrC4924_p5, RrC538_p7, RrC6931_p1, RrC2567_p2, RrC10612_p1, RrC6772_p1, RrC1079_p3, RrC1985_p7, RrC6047_p1, RrC1809_p1, RrC7341_p1, RrC380_p8, RrC1046_p5, RrC703_p1, RrC63_p9, RrC12662_p2, RrC3454_p2,
RrC2466_p1, RrC54_p5, RrC1244_p5, RrC5380_p1, RrC5941_p1, RrC2507_p1, RrC3902_p3, RrC10709_p1, RrC13173_p1, RrC515_p6, RrC5946_p2, RrC13210_p1, RrC11024_p1, RrC2694_p1, RrC7002_p2, RrC3495_p1, RrC9503_p1, RrC403_p8, RrC27434_p1, RrC281_p4, RrC3204_p2, RrC3877_p4, RrC30373_p1, RrC6911_p1, RrC12442_p1,
RrC5147_p2, RrC14006_p2, RrC34366_p1, RrC13874_p1, RrC10193_p1, RrC6220_p2, RrC659_p4, RrC9986_p1, RrC4969_p3, RrC1179_p5, RrC5947_p2, RrC3454_p3, RrC13544_p2, RrC15380_p1, RrC675_p2, RrC670_p1, RrC16415_p1, RrC8827_p1, RrC13509_p3, RrC4001_p3, RrC18393_p1, RrC119_p8, RrC13508_p1, RrC2745_p2, RrC14258_p1,
RrC792_p1, RrC3327_p3, RrC12305_p1, RrC3816_p1, RrC394_p12, RrC4016_p4, RrC1036_p2, RrC28468_p1, RrC20645_p1, RrC5246_p1, RrC4452_p1, RrC877_p5, RrC2305_p4, RrC9028_p2, RrC1768_p2, RrC13135_p1, RrC7688_p2, RrC173_p9, RrC11993_p1, RrC23766_p1, RrC10259_p2, RrC3975_p2, RrC257_p3, RrC1071_p1, RrC1806_p4,
RrC6603_p1, RrC1869_p5, RrC3612_p2, RrC2108_p7, RrC1099_p3, RrC9439_p1, RrC2407_p4, RrC12154_p1, RrC8454_p1, RrC6822_p1, RrC2779_p3, RrC1683_p3, RrC1103_p3, RrC5595_p2, RrC2600_p3, RrC2848_p2, RrC5446_p1, RrC1622_p3, RrC3707_p2, RrC3521_p4, RrC9858_p1, RrC7830_p1, RrC11799_p1, RrC8373_p2, RrC2299_p1,
RrC7731_p3, RrC1270_p2, RrC8403_p1, RrC134_p8, RrC2325_p2, RrC1719_p5, RrC371_p9, RrC12614_p1, RrC825_p7, RrC21397_p1, RrC12381_p1, RrC13532_p1, RrC2368_p1, RrC71_p5, RrC8548_p1, RrC11031_p1, RrC713_p2, RrC490_p3, RrC1402_p5, RrC1354_p2, RrC2147_p4, RrC587_p2, RrC9338_p1, RrC3740_p2, RrC12949_p1,
RrC2308_p3, RrC6716_p1, RrC7248_p1, RrC3273_p4, RrC2350_p1, RrC2282_p3, RrC291_p2, RrC19834_p1, RrC8066_p2, RrC2809_p1, RrC1175_p1, RrC121_p5, RrC183_p4, RrC1437_p4, RrC239_p2, RrC1045_p2, RrC2806_p6, RrC9933_p1, RrC8131_p2, RrC630_p1, RrC23776_p1, RrC2312_p1, RrC2540_p1, RrC7265_p3, RrC33718_p1,
RrC12253_p1, RrC8728_p1, RrC80_p1, RrC873_p4, RrC346_p4, RrC1504_p1, RrC7899_p2, RrC1327_p3, RrC2517_p4, RrC1339_p6, RrC2360_p3, RrC19241_p1, RrC5526_p2, RrC23696_p1, RrC18116_p1, RrC321_p5, RrC29815_p1, RrC22108_p1, RrC9467_p2, RrC1358_p2, RrC28980_p1, RrC144_p5, RrC28999_p1, RrC2694_p3, RrC4072_p3,
RrC2987_p1, RrC5019_p1, RrC1026_p1, RrC3258_p5, RrC5633_p1, RrC1371_p2, RrC481_p7, RrC4617_p2, RrC23662_p1, RrC6595_p2, RrC6261_p1, RrC296_p8, RrC91_p1, RrC12396_p1, RrC188_p1, RrC3438_p5, RrC2743_p3, RrC534_p2, RrC12589_p1, RrC65_p2, RrC4865_p3, RrC5923_p2, RrC3965_p1, RrC6276_p1, RrC2941_p2,
RrC27369_p1, RrC28768_p1, RrC13736_p1, RrC13415_p1, RrC2281_p1, RrC123_p1, RrC6812_p2, RrC1548_p6, RrC15328_p1, RrC8523_p1, RrC2445_p6, RrC13775_p1, RrC1559_p2, RrC8228_p2, RrC1884_p5, RrC7497_p2, RrC114_p1, RrC300_p4, RrC12638_p2, RrC10219_p1, RrC1682_p6, RrC18046_p1, RrC7751_p1, RrC2504_p1, RrC11381_p1,
RrC2761_p4, RrC609_p3, RrC1703_p1, RrC1489_p8, RrC4035_p1, RrC3567_p3, RrC3267_p3, RrC6114_p3, RrC5915_p2, RrC4441_p2, RrC4062_p1, RrC14187_p1, RrC18_p12, RrC12808_p2, RrC1516_p7, RrC19711_p1, RrC1520_p3, RrC1755_p4, RrC12947_p1, RrC4036_p1, RrC650_p7, RrC13187_p1, RrC2043_p1, RrC3660_p1, RrC30938_p1,
RrC5223_p1, RrC1091_p1, RrC27394_p1, RrC409_p3, RrC682_p4, RrC3229_p2, RrC6336_p2, RrC5832_p2, RrC282_p6, RrC28796_p1, RrC740_p3, RrC1249_p3, RrC16755_p1, RrC4275_p2, RrC414_p2, RrC835_p1, RrC16263_p1, RrC22099_p1, RrC13675_p1, RrC18583_p1, RrC10228_p2, RrC1513_p3, RrC13040_p1, RrC8433_p3, RrC9847_p6,
RrC5869_p2, RrC3850_p2, RrC22440_p1, RrC3029_p3, RrC1193_p3, RrC4470_p2, RrC2743_p1, RrC5895_p1, RrC2262_p2, RrC7568_p1, RrC905_p2, RrC2502_p3, RrC2890_p1, RrC856_p3, RrC1746_p2, RrC2116_p4, RrC14398_p1, RrC11635_p1, RrC85_p3, RrC1085_p1, RrC3144_p2, RrC3296_p1, RrC10124_p1, RrC21145_p1, RrC228_p10,
RrC4174_p1, RrC549_p7, RrC1646_p2, RrC968_p7, RrC4757_p1, RrC24757_p1, RrC1313_p5, RrC4717_p3, RrC2970_p1, RrC430_p10, RrC9028_p1, RrC10151_p2, RrC168_p6, RrC14586_p1, RrC3036_p1, RrC9242_p1, RrC15151_p1, RrC14515_p1, RrC9627_p1, RrC378_p4, RrC19063_p1, RrC1176_p1, RrC20109_p1, RrC14002_p1, RrC719_p5,
RrC579_p1, RrC5244_p1, RrC13225_p2, RrC21574_p1, RrC740_p4, RrC15037_p1, RrC4022_p1, RrC22293_p1, RrC199_p13, RrC181_p2, RrC13751_p1, RrC157_p12, RrC5438_p1, RrC523_p4, RrC2514_p3, RrC5371_p1, RrC4953_p2, RrC7270_p2, RrC10838_p2, RrC14727_p1, RrC2830_p3, RrC9397_p1, RrC7729_p1, RrC3038_p1, RrC37696_p1,
RrC198_p8, RrC3508_p3, RrC2116_p3, RrC10843_p1, RrC285_p6, RrC6557_p1, RrC1125_p2, RrC12571_p1, RrC371_p3, RrC3528_p2, RrC7733_p1, RrC1978_p1, RrC698_p3, RrC26490_p1, RrC538_p3, RrC3368_p1, RrC254_p6, RrC5613_p1, RrC11567_p1, RrC14125_p1, RrC13227_p1, RrC511_p9, RrC10401_p3, RrC210_p10, RrC2502_p2,
RrC1106_p8, RrC1003_p4, RrC3794_p2, RrC18887_p1, RrC262_p2, RrC3134_p1, RrC1882_p2, RrC942_p3, RrC1145_p5, RrC6959_p1, RrC7516_p1, RrC15799_p1, RrC9507_p2, RrC1420_p3, RrC2434_p1, RrC299_p6, RrC2275_p1, RrC3731_p1, RrC1521_p4, RrC6258_p1, RrC10445_p1, RrC43_p2, RrC10723_p1, RrC8264_p1, RrC5513_p1,
RrC1084_p6, RrC1359_p5, RrC3416_p1, RrC15669_p2, RrC1261_p3, RrC8196_p1, RrC482_p2, RrC1937_p4, RrC6126_p1, RrC10757_p1, RrC2160_p2, RrC4604_p2, RrC14292_p2, RrC2393_p1, RrC4799_p3, RrC162_p2, RrC950_p3, RrC12608_p1, RrC234_p11, RrC154_p4, RrC4603_p1, RrC5422_p1, RrC4622_p2, RrC6929_p1, RrC4393_p3,
RrC669_p8, RrC7129_p1, RrC19324_p1, RrC4860_p1, RrC6519_p2, RrC43_p5, RrC821_p2, RrC1684_p2, RrC109_p5, RrC1217_p1, RrC680_p8, RrC11096_p2, RrC9791_p1, RrC5228_p2, RrC14736_p2, RrC17719_p1, RrC556_p6, RrC8755_p1, RrC1877_p5, RrC340_p7, RrC30762_p1, RrC1279_p3, RrC94_p5, RrC382_p6, RrC18689_p1,
RrC11355_p2, RrC377_p10, RrC17854_p1, RrC413_p11, RrC3807_p4, RrC3239_p4, RrC204_p5, RrC147_p2, RrC5574_p1, RrC7480_p1, RrC1094_p2, RrC23434_p1, RrC675_p1, RrC20390_p1, RrC6114_p2, RrC1635_p1, RrC12503_p1, RrC9332_p1, RrC441_p1, RrC1344_p2, RrC1924_p5, RrC23284_p1, RrC1181_p2, RrC4336_p4, RrC1548_p5,
RrC3765_p2, RrC4764_p2, RrC5744_p2, RrC5281_p1, RrC222_p2, RrC2943_p2, RrC1062_p5, RrC15189_p1, RrC3567_p5, RrC1730_p1, RrC635_p5, RrC13169_p2, RrC3692_p1, RrC14123_p1, RrC4336_p2, RrC170_p12, RrC4899_p1, RrC17534_p1, RrC6500_p1, RrC5639_p2, RrC19372_p1, RrC2111_p2, RrC16079_p1, RrC5356_p2, RrC2654_p1,
RrC4681_p1, RrC6282_p1, RrC1736_p1, RrC6942_p2, RrC3832_p3, RrC7049_p2, RrC5060_p1, RrC174_p9, RrC6419_p3, RrC34239_p1, RrC6853_p1, RrC18343_p2, RrC9416_p1, RrC65_p7, RrC19334_p1, RrC4022_p2, RrC26790_p1, RrC15172_p1, RrC3094_p3, RrC54_p4, RrC497_p3, RrC4678_p1, RrC659_p5, RrC539_p7, RrC710_p1,
RrC1553_p4, RrC2268_p2, RrC2678_p1, RrC3918_p1, RrC3_p12, RrC4553_p1, RrC554_p6, RrC1150_p3, RrC680_p5, RrC1654_p3, RrC3222_p2, RrC58_p6, RrC21126_p1, RrC5086_p4, RrC9265_p1, RrC23764_p1, RrC9365_p2, RrC4888_p1, RrC14958_p1, RrC3771_p2, RrC6425_p1, RrC1045_p3, RrC1299_p2, RrC15764_p1, RrC16701_p1,
RrC14725_p1, RrC4206_p3, RrC8113_p1, RrC22842_p1, RrC2038_p1, RrC2931_p3, RrC120_p10, RrC53_p2, RrC1246_p1, RrC2315_p3, RrC21633_p1, RrC1370_p2, RrC4333_p2, RrC16571_p1, RrC1109_p2, RrC15006_p1, RrC441_p5, RrC9802_p3, RrC1755_p3, RrC1254_p1, RrC13408_p1, RrC2719_p3, RrC7993_p1, RrC12824_p1, RrC235_p6,
RrC1026_p2, RrC17844_p1, RrC619_p5, RrC12983_p1, RrC37423_p1, RrC8334_p1, RrC3696_p3, RrC565_p3, RrC5793_p4, RrC877_p3, RrC13873_p1, RrC5090_p1, RrC13053_p1, RrC13983_p1, RrC12321_p1, RrC490_p7, RrC770_p3, RrC14461_p1, RrC8277_p2, RrC3031_p3, RrC18860_p1, RrC20530_p1, RrC421_p4, RrC28733_p1, RrC6468_p4,
RrC454_p4, RrC2728_p2, RrC451_p7, RrC3250_p1, RrC718_p4, RrC7483_p1, RrC18248_p1, RrC1006_p5, RrC3236_p2, RrC475_p3, RrC4160_p2, RrC18904_p1, RrC30176_p1, RrC2666_p1, RrC3231_p1, RrC1270_p4, RrC661_p6, RrC484_p10, RrC39187_p1, RrC85_p8, RrC3748_p2, RrC4367_p3, RrC20697_p1, RrC15179_p1, RrC13129_p1,
RrC1358_p3, RrC37_p14, RrC4474_p2, RrC5892_p4, RrC6636_p1, RrC2058_p3, RrC891_p4, RrC3567_p2, RrC6384_p1, RrC6389_p1, RrC7476_p1, RrC9773_p1, RrC382_p7, RrC22414_p1, RrC172_p9, RrC194_p4, RrC140_p1, RrC511_p5, RrC10438_p2, RrC8830_p1, RrC6213_p1, RrC14308_p1, RrC1954_p4, RrC5924_p1, RrC1487_p4,
RrC1276_p3, RrC1452_p1, RrC2804_p3, RrC6127_p2, RrC15390_p1, RrC166_p8, RrC4541_p1, RrC6178_p1, RrC4146_p1, RrC2111_p3, RrC2108_p6, RrC1367_p3, RrC1151_p4, RrC2143_p4, RrC1611_p1, RrC166_p1, RrC1132_p2, RrC21467_p1, RrC12455_p1, RrC785_p3, RrC324_p3, RrC2030_p4, RrC13544_p1, RrC2482_p5, RrC18196_p1,
RrC176_p11, RrC6026_p1, RrC242_p1, RrC2563_p1, RrC2401_p1, RrC973_p3, RrC198_p2, RrC426_p4, RrC5517_p2, RrC5976_p2, RrC7895_p2, RrC7010_p1, RrC3563_p3, RrC269_p10, RrC2631_p2, RrC5561_p2, RrC13690_p1, RrC23426_p1, RrC1251_p1, RrC2281_p2, RrC884_p3, RrC1309_p1, RrC15123_p1, RrC8051_p1, RrC2862_p1,
RrC5885_p2, RrC6140_p2, RrC17042_p1, RrC19674_p1, RrC12138_p1, RrC8191_p2, RrC1041_p3, RrC17028_p1, RrC1454_p3, RrC1064_p2, RrC3142_p1, RrC14290_p1, RrC3204_p3, RrC12782_p2, RrC18197_p1, RrC5584_p1, RrC14010_p3, RrC2414_p1, RrC6025_p1, RrC3206_p3, RrC16464_p2, RrC20_p3, RrC99_p3, RrC28225_p1, RrC1472_p5,
RrC11775_p1, RrC16491_p2, RrC561_p1, RrC1487_p2, RrC5857_p2, RrC9071_p1, RrC894_p8, RrC282_p1, RrC17880_p1, RrC229_p3, RrC23867_p1, RrC1182_p7, RrC2557_p4, RrC1040_p2, RrC3149_p2, RrC2929_p2, RrC4541_p2, RrC5812_p1, RrC4279_p3, RrC24994_p1, RrC4574_p2, RrC3674_p1, RrC1285_p2, RrC7303_p3, RrC2614_p4,
RrC14094_p1, RrC13959_p1, RrC1904_p6, RrC5795_p2, RrC12570_p1, RrC1923_p4, RrC24157_p1, RrC240_p6, RrC10323_p2, RrC3565_p3, RrC2087_p4, RrC10322_p1, RrC1212_p2, RrC201_p7, RrC104_p9, RrC821_p3, RrC33172_p1, RrC17442_p1, RrC644_p1, RrC1711_p2, RrC254_p2, RrC23437_p2, RrC12528_p1, RrC229_p10, RrC13325_p2,
RrC4644_p1, RrC863_p1, RrC98_p8, RrC347_p8, RrC200_p4, RrC10631_p1, RrC3090_p1, RrC12656_p3, RrC888_p2, RrC6823_p2, RrC208_p1, RrC2691_p3, RrC3171_p1, RrC25963_p1, RrC858_p1, RrC325_p9, RrC39813_p1, RrC2366_p3, RrC13791_p1, RrC630_p4, RrC9286_p1, RrC1672_p3, RrC4870_p1, RrC3778_p2, RrC9570_p1,
RrC1097_p3, RrC2893_p3, RrC2184_p4, RrC12876_p1, RrC1606_p1, RrC23029_p1, RrC1565_p2, RrC4724_p4, RrC33_p11, RrC12121_p3, RrC2234_p6, RrC5709_p3, RrC10607_p1, RrC3669_p1, RrC70_p3, RrC2633_p3, RrC5225_p1, RrC6957_p4, RrC6464_p2, RrC225_p1, RrC7594_p1, RrC1406_p6, RrC13519_p1, RrC723_p5, RrC9525_p1,
RrC2008_p6, RrC277_p1, RrC5647_p1, RrC5096_p1, RrC6704_p2, RrC10808_p1, RrC3771_p3, RrC4239_p1, RrC4101_p1, RrC327_p5, RrC17840_p1, RrC15257_p1, RrC3824_p1, RrC6930_p1, RrC14021_p2, RrC241_p8, RrC6466_p1, RrC27305_p1, RrC724_p8, RrC1054_p3, RrC2539_p3, RrC6820_p2, RrC451_p10, RrC29605_p1, RrC3_p1,
RrC1072_p2, RrC18578_p1, RrC28472_p1, RrC15989_p2, RrC2156_p1, RrC305_p5, RrC4775_p1, RrC68_p10, RrC5544_p2, RrC28938_p1, RrC9194_p1, RrC3093_p2, RrC11797_p1, RrC4541_p3, RrC5150_p4, RrC7569_p3, RrC4291_p3, RrC1647_p2, RrC555_p5, RrC13433_p1, RrC14890_p1, RrC3654_p2, RrC6812_p1, RrC9145_p1, RrC7091_p1,
RrC19377_p1, RrC3720_p2, RrC2743_p2, RrC3086_p2, RrC3297_p1, RrC5611_p1, RrC4138_p3, RrC3863_p1, RrC2300_p2, RrC6962_p1, RrC318_p3, RrC11666_p2, RrC12247_p1, RrC4155_p4, RrC10548_p1, RrC911_p3, RrC3218_p2, RrC4021_p1, RrC11364_p1, RrC6480_p3, RrC1518_p6, RrC4357_p3, RrC1233_p3, RrC1496_p3, RrC16519_p2,
RrC1510_p2, RrC11499_p1, RrC28224_p1, RrC17819_p1, RrC7692_p1, RrC7402_p1, RrC2100_p4, RrC32_p11, RrC7025_p1, RrC10502_p1, RrC15422_p1, RrC96_p7, RrC16380_p1, RrC533_p2, RrC1151_p6, RrC8270_p1, RrC602_p2, RrC545_p6, RrC5854_p3, RrC22629_p1, RrC7865_p2, RrC18911_p1, RrC7683_p1, RrC16316_p1, RrC2378_p4,
RrC2605_p2, RrC1605_p5, RrC2732_p1, RrC28861_p1, RrC67_p5, RrC23799_p1, RrC8164_p1, RrC14003_p1, RrC9456_p1, RrC597_p4, RrC3420_p3, RrC4667_p4, RrC2400_p2, RrC11083_p1, RrC3999_p1, RrC15392_p1, RrC854_p5, RrC1420_p2, RrC7893_p1, RrC22809_p1, RrC1410_p1, RrC1755_p6, RrC9008_p1, RrC7559_p1, RrC435_p4,
RrC1544_p6, RrC11669_p1, RrC7135_p1, RrC2445_p2, RrC445_p5, RrC17961_p1, RrC3745_p1, RrC203_p3, RrC6741_p1, RrC6044_p3, RrC22682_p1, RrC5627_p1, RrC416_p2, RrC2826_p1, RrC12510_p1, RrC1687_p1, RrC7095_p1, RrC6295_p1, RrC1857_p3, RrC3747_p2, RrC10896_p2, RrC27687_p1, RrC2978_p1, RrC267_p7, RrC8288_p2,
RrC25447_p2, RrC4283_p1, RrC15142_p1, RrC959_p9, RrC1508_p2, RrC413_p6, RrC10560_p1, RrC2302_p2, RrC222_p8, RrC432_p6, RrC3906_p1, RrC6363_p1, RrC11229_p1, RrC1523_p4, RrC5648_p3, RrC29822_p1, RrC1857_p4, RrC2819_p4, RrC2459_p1, RrC7267_p1, RrC4242_p1, RrC3258_p4, RrC133_p4, RrC16662_p1, RrC5643_p1,
RrC5750_p1, RrC13203_p1, RrC452_p1, RrC429_p5, RrC7484_p1, RrC9144_p1, RrC23865_p1, RrC129_p1, RrC390_p6, RrC10797_p2, RrC13909_p1, RrC5618_p2, RrC19433_p1, RrC3419_p2, RrC6731_p2, RrC19128_p1, RrC80_p15, RrC2737_p2, RrC12629_p1, RrC307_p5, RrC24682_p1, RrC7420_p2, RrC1931_p2, RrC8019_p2, RrC1904_p4,
RrC16192_p1, RrC110_p14, RrC1617_p3, RrC1888_p3, RrC416_p6, RrC81_p8, RrC3650_p1, RrC17004_p1, RrC5377_p1, RrC9562_p2, RrC685_p8, RrC6009_p2, RrC6518_p1, RrC771_p2, RrC8979_p1, RrC395_p5, RrC20417_p1, RrC24_p6, RrC7929_p1, RrC1372_p4, RrC287_p2, RrC5344_p1, RrC34972_p1, RrC130_p2, RrC1995_p2,
RrC261_p7, RrC24406_p2, RrC676_p2, RrC4823_p2, RrC2027_p3, RrC1817_p1, RrC11930_p1, RrC7325_p2, RrC11336_p1, RrC3655_p1, RrC218_p7, RrC5161_p2, RrC4664_p2, RrC5687_p1, RrC2372_p2, RrC993_p1, RrC5697_p1, RrC4463_p3, RrC12155_p2, RrC3217_p3, RrC1850_p2, RrC16925_p1, RrC19138_p1, RrC1579_p1, RrC1186_p2,
RrC6690_p1, RrC3057_p4, RrC1779_p2, RrC4730_p2, RrC1778_p1, RrC13605_p1, RrC18734_p1, RrC190_p1, RrC91_p2, RrC21754_p1, RrC353_p1, RrC1844_p5, RrC2390_p1, RrC130_p9, RrC4862_p1, RrC4591_p2, RrC21440_p1, RrC21148_p1, RrC6527_p2, RrC5421_p1, RrC15700_p1, RrC25244_p1, RrC3103_p5, RrC1482_p4, RrC10851_p1,
RrC3351_p4, RrC2497_p2, RrC11367_p1, RrC1512_p4, RrC13540_p1, RrC434_p2, RrC52_p8, RrC7848_p1, RrC6272_p1, RrC648_p4, RrC2264_p3, RrC2909_p3, RrC377_p1, RrC5133_p4, RrC16808_p1, RrC11005_p1, RrC5992_p3, RrC3092_p3, RrC6309_p2, RrC8867_p3, RrC18869_p1, RrC274_p5, RrC10137_p2, RrC1885_p4, RrC524_p6,
RrC3619_p2, RrC9653_p1, RrC7133_p1, RrC5504_p2, RrC3000_p2, RrC19207_p1, RrC8164_p2, RrC559_p4, RrC176_p8, RrC11672_p2, RrC5412_p2, RrC3704_p4, RrC1205_p2, RrC27408_p1, RrC15733_p1, RrC13915_p1, RrC15725_p1, RrC124_p5, RrC823_p8, RrC543_p2, RrC2310_p3, RrC9389_p1, RrC12290_p1, RrC1933_p1, RrC10601_p1,
RrC1836_p3, RrC2037_p2, RrC1033_p6, RrC6261_p2, RrC13987_p1, RrC1021_p4, RrC9258_p2, RrC21584_p1, RrC1529_p5, RrC3280_p2, RrC5501_p1, RrC3231_p2, RrC1758_p4, RrC45_p12, RrC52_p10, RrC8836_p1, RrC3352_p1, RrC1625_p2, RrC12911_p1, RrC499_p3, RrC5642_p3, RrC14964_p1, RrC23081_p1, RrC21093_p1, RrC538_p6,
RrC130_p10, RrC58_p2, RrC219_p3, RrC5492_p2, RrC266_p5, RrC4772_p3, RrC6385_p1, RrC5177_p2, RrC14759_p1, RrC1127_p6, RrC1650_p3, RrC14212_p1, RrC157_p3, RrC2022_p4, RrC9563_p1, RrC4678_p3, RrC14143_p1, RrC5179_p3, RrC2084_p1, RrC402_p1, RrC728_p1, RrC969_p4, RrC1318_p6, RrC14905_p1, RrC3491_p3,
RrC10617_p2, RrC3979_p3, RrC10324_p1, RrC1798_p3, RrC66_p4, RrC5115_p3, RrC896_p1, RrC441_p7, RrC3014_p1, RrC7759_p2, RrC1078_p8, RrC5839_p3, RrC9050_p1, RrC5086_p2, RrC10293_p2, RrC5389_p1, RrC1297_p1, RrC1231_p4, RrC6873_p3, RrC12364_p1, RrC969_p1, RrC15250_p1, RrC429_p2, RrC2049_p4, RrC4150_p3,
RrC398_p2, RrC1220_p5, RrC3773_p3, RrC133_p7, RrC8440_p1, RrC4148_p2, RrC91_p5, RrC7460_p3, RrC1068_p2, RrC8042_p1, RrC389_p2, RrC1616_p3, RrC21292_p1, RrC1_p28, RrC4963_p1, RrC3743_p2, RrC16331_p2, RrC5097_p2, RrC10817_p1, RrC1095_p5, RrC298_p2, RrC5886_p2, RrC4037_p2, RrC8271_p1, RrC1097_p2,
RrC3612_p3, RrC1530_p3, RrC877_p2, RrC2264_p2, RrC2884_p5, RrC2494_p2, RrC843_p5, RrC345_p5, RrC5291_p3, RrC355_p4, RrC190_p5, RrC7777_p1, RrC444_p3, RrC8613_p1, RrC9668_p1, RrC11718_p2, RrC305_p6, RrC511_p4, RrC5601_p1, RrC9996_p1, RrC1290_p1, RrC8999_p1, RrC568_p7, RrC806_p3, RrC4126_p3,
RrC10736_p2, RrC17488_p2, RrC4372_p2, RrC10287_p1, RrC4929_p3, RrC2079_p4, RrC12308_p1, RrC791_p1, RrC723_p4, RrC1552_p3, RrC3335_p5, RrC15178_p1, RrC1340_p4, RrC628_p10, RrC5060_p3, RrC6326_p1, RrC3521_p3, RrC4966_p3, RrC2857_p4, RrC7846_p2, RrC6227_p2, RrC248_p6, RrC11212_p1, RrC6794_p2, RrC1231_p2,
RrC1530_p2, RrC1811_p6, RrC321_p2, RrC1113_p6, RrC1897_p4, RrC3775_p1, RrC2271_p1, RrC3044_p1, RrC11246_p1, RrC1318_p2, RrC3401_p2, RrC1264_p3, RrC3193_p1, RrC261_p6, RrC6344_p3, RrC2624_p5, RrC5510_p4, RrC29870_p1, RrC5567_p1, RrC2403_p1, RrC4961_p4, RrC218_p6, RrC5238_p1, RrC186_p4, RrC1020_p1,
RrC12551_p2, RrC13488_p1, RrC80_p3, RrC984_p1, RrC3120_p3, RrC52_p1, RrC217_p5, RrC6257_p2, RrC4375_p1, RrC7577_p4, RrC16002_p2, RrC988_p1, RrC276_p3, RrC658_p3, RrC8452_p1, RrC19087_p1, RrC5204_p1, RrC11301_p1, RrC3406_p2, RrC3807_p2, RrC18065_p1, RrC9215_p1, RrC1359_p2, RrC3810_p1, RrC826_p5,
RrC82_p8, RrC247_p3, RrC4681_p3, RrC1124_p4, RrC5238_p2, RrC9862_p2, RrC10922_p2, RrC10532_p2, RrC3302_p2, RrC720_p2, RrC836_p1, RrC4457_p4, RrC3702_p2, RrC9480_p1, RrC2679_p1, RrC2750_p4, RrC7488_p1, RrC7533_p2, RrC10537_p1, RrC1183_p2, RrC14084_p1, RrC307_p7, RrC4706_p4, RrC5081_p1, RrC2923_p2,
RrC980_p2, RrC19206_p1, RrC7187_p3, RrC1254_p2, RrC1189_p1, RrC3196_p3, RrC5738_p2, RrC265_p5, RrC4408_p2, RrC196_p9, RrC13252_p1, RrC11931_p1, RrC11748_p1, RrC19634_p1, RrC11474_p2, RrC23216_p1, RrC3616_p1, RrC6319_p3, RrC7414_p3, RrC8468_p2, RrC6307_p1, RrC698_p6, RrC8930_p2, RrC338_p2, RrC6496_p1,
RrC1019_p5, RrC309_p5, RrC278_p3, RrC26_p12, RrC4309_p3, RrC350_p6, RrC3180_p1, RrC8414_p1, RrC893_p5, RrC2851_p2, RrC2106_p1, RrC25279_p1, RrC1664_p5, RrC4170_p2, RrC3736_p1, RrC62_p9, RrC277_p3, RrC2375_p2, RrC737_p2, RrC3095_p2, RrC21035_p1, RrC374_p4, RrC23068_p1, RrC1358_p1, RrC441_p4,
RrC1886_p1, RrC4102_p1, RrC645_p7, RrC495_p6, RrC10293_p1, RrC5124_p2, RrC24319_p1, RrC4487_p1, RrC12186_p1, RrC6899_p1, RrC9967_p1, RrC3118_p2, RrC5235_p1, RrC3255_p1, RrC275_p8, RrC8072_p2, RrC8705_p1, RrC895_p1, RrC5588_p2, RrC23699_p2, RrC31336_p1, RrC896_p2, RrC2550_p3, RrC913_p4, RrC12121_p2,
RrC6735_p1, RrC14278_p1, RrC15670_p1, RrC1936_p3, RrC12481_p2, RrC32557_p1, RrC42665_p1, RrC6463_p5, RrC9694_p2, RrC3234_p2, RrC336_p2, RrC1469_p5, RrC6073_p2, RrC171_p10, RrC16456_p1, RrC11157_p1, RrC1767_p4, RrC15911_p1, RrC43086_p1, RrC194_p1, RrC156_p6, RrC110_p13, RrC8443_p1, RrC426_p5, RrC19051_p1,
RrC880_p2, RrC11786_p1, RrC16050_p1, RrC1387_p1, RrC5262_p1, RrC1982_p2, RrC6339_p2, RrC3492_p2, RrC947_p4, RrC9636_p1, RrC26570_p1, RrC843_p1, RrC771_p3, RrC1698_p4, RrC3395_p2, RrC463_p9, RrC4287_p2, RrC4232_p1, RrC30851_p1, RrC2879_p4, RrC1031_p3, RrC1937_p1, RrC10533_p1, RrC10200_p2, RrC6305_p1,
RrC6547_p2, RrC3693_p1, RrC3894_p1, RrC5188_p1, RrC14705_p1, RrC1165_p2, RrC2595_p4, RrC15766_p1, RrC1292_p3, RrC1758_p7, RrC27768_p1, RrC2530_p1, RrC8506_p3, RrC14982_p1, RrC4313_p2, RrC5361_p1, RrC3886_p1

Regulon: RrC1437_p4 targets
